Iron-sulfur cluster biosynthesis in Candidatus Nucleicultrix amoebiphila FS5

Class: Cofactor biosynthesis. Proteins placed by automatic annotation (unreviewed entries).

Member: cysteine desulfurase (EC 2.8.1.7). Genes: iscS (GQ61_07935, A0A1W6N5R9)
  (sulfur carrier)-H + L-cysteine = (sulfur carrier)-SH + L-alanine [RHEA:43892]
